Pathway: Valine, leucine and isoleucine degradation - Sphingomonas rhizophila
KEGG pathway srhi00280
Organism: Sphingomonas rhizophila (Prokaryotes > Bacteria > Alphaproteobacteria > Sphingomonas)
Genes are placed on KEGG's reference pathway by orthology. The organism may not use every step.
Class: Metabolism > Amino acid metabolism

Leucine degradation, leucine => acetoacetate + acetyl-CoA (module M00036, partly present)
1. L-Leucine <=> 4-Methyl-2-oxopentanoate. L-Leucine + 2-Oxoglutarate <=> 4-Methyl-2-oxopentanoate + L-Glutamate (R01090, EC 2.6.1.42). Catalysed by branched-chain amino acid aminotransferase: H9L12_03625.
2. 4-Methyl-2-oxopentanoate + Enzyme N6-(lipoyl)lysine => [Dihydrolipoyllysine-residue (2-methylpropanoyl)transferase] S-(3-methylbutanoyl)dihydrolipoyllysine. 4-Methyl-2-oxopentanoate + Thiamin diphosphate <=> 3-Methyl-1-hydroxybutyl-ThPP + CO2 (R07601, EC 1.2.4.4). Catalysed by 2-oxoisovalerate dehydrogenase E1 component subunit alpha: H9L12_01740; 2-oxoisovalerate dehydrogenase E1 component subunit beta: H9L12_01735; 2-oxoisovalerate dehydrogenase E1 component: H9L12_06965. Then: 3-Methyl-1-hydroxybutyl-ThPP + Enzyme N6-(lipoyl)lysine <=> [Dihydrolipoyllysine-residue (2-methylpropanoyl)transferase] S-(3-methylbutanoyl)dihydrolipoyllysine + Thiamin diphosphate (R07602, EC 1.2.4.4). Catalysed by 2-oxoisovalerate dehydrogenase E1 component subunit alpha: H9L12_01740; 2-oxoisovalerate dehydrogenase E1 component subunit beta: H9L12_01735; 2-oxoisovalerate dehydrogenase E1 component: H9L12_06965.
3. [Dihydrolipoyllysine-residue (2-methylpropanoyl)transferase] S-(3-methylbutanoyl)dihydrolipoyllysine => 3-Methylbutanoyl-CoA + Enzyme N6-(dihydrolipoyl)lysine. 3-Methylbutanoyl-CoA + Enzyme N6-(dihydrolipoyl)lysine <=> CoA + [Dihydrolipoyllysine-residue (2-methylpropanoyl)transferase] S-(3-methylbutanoyl)dihydrolipoyllysine (R04097, EC 2.3.1.168). Catalysed by 2-oxoisovalerate dehydrogenase E2 component (dihydrolipoyl transacylase): H9L12_01730.
4. Enzyme N6-(dihydrolipoyl)lysine => Enzyme N6-(lipoyl)lysine. Enzyme N6-(dihydrolipoyl)lysine + NAD+ <=> Enzyme N6-(lipoyl)lysine + NADH + H+ (R07618, EC 1.8.1.4). Catalysed by dihydrolipoyl dehydrogenase: lpdA (H9L12_08615), lpdA (H9L12_08760).
5. From the product of step 3: 3-Methylbutanoyl-CoA => 3-Methylcrotonyl-CoA. 3-Methylbutanoyl-CoA + FAD <=> 3-Methylcrotonyl-CoA + FADH2 (R04095, EC 1.3.8.4, 1.3.8.7). Catalysed by acyl-CoA dehydrogenase: H9L12_00175, H9L12_03665; isovaleryl-CoA dehydrogenase: H9L12_07275.
6. 3-Methylcrotonyl-CoA => 3-Methylglutaconyl-CoA. ATP + 3-Methylcrotonyl-CoA + HCO3- <=> ADP + Orthophosphate + 3-Methylglutaconyl-CoA (R04138, EC 6.4.1.4). Catalysed by 3-methylcrotonyl-CoA carboxylase beta subunit: H9L12_07245.
7. 3-Methylglutaconyl-CoA <=> (S)-3-Hydroxy-3-methylglutaryl-CoA. Reaction R02085. No gene is listed for this step.
8. (S)-3-Hydroxy-3-methylglutaryl-CoA => Acetoacetate. Reaction R01360. No gene is listed for this step.

Propanoyl-CoA metabolism, propanoyl-CoA => succinyl-CoA (module M00741, partly present)
1. Propanoyl-CoA => (S)-Methylmalonyl-CoA. ATP + Propanoyl-CoA + HCO3- <=> ADP + Orthophosphate + (S)-Methylmalonyl-CoA (R01859, EC 6.4.1.3). Catalysed by propionyl-CoA carboxylase beta subunit: H9L12_00130.
2. (S)-Methylmalonyl-CoA <=> (R)-Methylmalonyl-CoA. (R)-Methylmalonyl-CoA <=> (S)-Methylmalonyl-CoA (R02765, EC 5.1.99.1). Catalysed by methylmalonyl-CoA/ethylmalonyl-CoA epimerase: mce (H9L12_00140).
3. (R)-Methylmalonyl-CoA <=> Succinyl-CoA (R00833, EC 5.4.99.2). Catalysed by methylmalonyl-CoA mutase: scpA (H9L12_00145).

Further reactions
* L-Leucine <=> 4-Methyl-2-oxopentanoate. L-Leucine + H2O + NAD+ <=> 4-Methyl-2-oxopentanoate + Ammonia + NADH + H+ (R01088, EC 1.4.1.9). Catalysed by leucine dehydrogenase: H9L12_04260.
* 3-Methyl-2-oxobutanoic acid + Thiamin diphosphate => 2-Methyl-1-hydroxypropyl-ThPP. 3-Methyl-2-oxobutanoic acid + Thiamin diphosphate <=> 2-Methyl-1-hydroxypropyl-ThPP + CO2 (R07599, EC 1.2.4.4). Catalysed by 2-oxoisovalerate dehydrogenase E1 component subunit alpha: H9L12_01740; 2-oxoisovalerate dehydrogenase E1 component subunit beta: H9L12_01735; 2-oxoisovalerate dehydrogenase E1 component: H9L12_06965.
* 2-Methyl-1-hydroxypropyl-ThPP + Enzyme N6-(lipoyl)lysine <=> [Dihydrolipoyllysine-residue (2-methylpropanoyl)transferase] S-(2-methylpropanoyl)dihydrolipoyllysine + Thiamin diphosphate (R07600, EC 1.2.4.4). Catalysed by 2-oxoisovalerate dehydrogenase E1 component subunit alpha: H9L12_01740; 2-oxoisovalerate dehydrogenase E1 component subunit beta: H9L12_01735; 2-oxoisovalerate dehydrogenase E1 component: H9L12_06965.
* (S)-3-Methyl-2-oxopentanoic acid + Thiamin diphosphate => 2-Methyl-1-hydroxybutyl-ThPP. (S)-3-Methyl-2-oxopentanoic acid + Thiamin diphosphate <=> 2-Methyl-1-hydroxybutyl-ThPP + CO2 (R07603, EC 1.2.4.4). Catalysed by 2-oxoisovalerate dehydrogenase E1 component subunit alpha: H9L12_01740; 2-oxoisovalerate dehydrogenase E1 component subunit beta: H9L12_01735; 2-oxoisovalerate dehydrogenase E1 component: H9L12_06965.
* Enzyme N6-(lipoyl)lysine + 2-Methyl-1-hydroxybutyl-ThPP => [Dihydrolipoyllysine-residue (2-methylpropanoyl)transferase] S-(2-methylbutanoyl)dihydrolipoyllysine + Thiamin diphosphate. 2-Methyl-1-hydroxybutyl-ThPP + Enzyme N6-(lipoyl)lysine <=> [Dihydrolipoyllysine-residue (2-methylpropanoyl)transferase] S-(2-methylbutanoyl)dihydrolipoyllysine + Thiamin diphosphate (R07604, EC 1.2.4.4). Catalysed by 2-oxoisovalerate dehydrogenase E1 component subunit alpha: H9L12_01740; 2-oxoisovalerate dehydrogenase E1 component subunit beta: H9L12_01735; 2-oxoisovalerate dehydrogenase E1 component: H9L12_06965.
* [Dihydrolipoyllysine-residue (2-methylpropanoyl)transferase] S-(2-methylbutanoyl)dihydrolipoyllysine => (S)-2-Methylbutanoyl-CoA + Enzyme N6-(dihydrolipoyl)lysine. (S)-2-Methylbutanoyl-CoA + Enzyme N6-(dihydrolipoyl)lysine <=> CoA + [Dihydrolipoyllysine-residue (2-methylpropanoyl)transferase] S-(2-methylbutanoyl)dihydrolipoyllysine (R03174, EC 2.3.1.168). Catalysed by 2-oxoisovalerate dehydrogenase E2 component (dihydrolipoyl transacylase): H9L12_01730.
* (S)-2-Methylbutanoyl-CoA => 2-Methylbut-2-enoyl-CoA. (S)-2-Methylbutanoyl-CoA + Acceptor <=> 2-Methylbut-2-enoyl-CoA + Reduced acceptor (R03172, EC 1.3.8.7). Catalysed by acyl-CoA dehydrogenase: H9L12_00175, H9L12_03665.
* 2-Methylbut-2-enoyl-CoA => (2S,3S)-3-Hydroxy-2-methylbutanoyl-CoA. (2S,3S)-3-Hydroxy-2-methylbutanoyl-CoA <=> 2-Methylbut-2-enoyl-CoA + H2O (R04204, EC 4.2.1.17). Catalysed by enoyl-CoA hydratase: H9L12_02185.
* 2-Methylacetoacetyl-CoA => Propanoyl-CoA + Acetyl-CoA. Propanoyl-CoA + Acetyl-CoA <=> CoA + 2-Methylacetoacetyl-CoA (R00927, EC 2.3.1.16). Catalysed by acetyl-CoA acyltransferase: H9L12_03120, H9L12_08445.
* Acetyl-CoA <=> Acetoacetyl-CoA. 2 Acetyl-CoA <=> CoA + Acetoacetyl-CoA (R00238, EC 2.3.1.16, 2.3.1.9). Catalysed by acetyl-CoA C-acetyltransferase: H9L12_03120, H9L12_08445, H9L12_07285.
* [Dihydrolipoyllysine-residue (2-methylpropanoyl)transferase] S-(2-methylpropanoyl)dihydrolipoyllysine => 2-Methylpropanoyl-CoA + Enzyme N6-(dihydrolipoyl)lysine. 2-Methylpropanoyl-CoA + Enzyme N6-(dihydrolipoyl)lysine <=> CoA + [Dihydrolipoyllysine-residue (2-methylpropanoyl)transferase] S-(2-methylpropanoyl)dihydrolipoyllysine (R02662, EC 2.3.1.168). Catalysed by 2-oxoisovalerate dehydrogenase E2 component (dihydrolipoyl transacylase): H9L12_01730.
* 2-Methylpropanoyl-CoA => 2-Methylprop-2-enoyl-CoA. 2-Methylpropanoyl-CoA + Acceptor <=> 2-Methylprop-2-enoyl-CoA + Reduced acceptor (R02661, EC 1.3.8.7). Catalysed by acyl-CoA dehydrogenase: H9L12_00175, H9L12_03665.
* 2-Methylprop-2-enoyl-CoA => (S)-3-Hydroxyisobutyryl-CoA. 2-Methylprop-2-enoyl-CoA + H2O <=> (S)-3-Hydroxyisobutyryl-CoA (R04224, EC 4.2.1.17). Catalysed by enoyl-CoA hydratase: H9L12_02185.
* 3-Methylcrotonyl-CoA <=> 3-Hydroxyisovaleryl-CoA. 3-Hydroxyisovaleryl-CoA <=> 3-Methylcrotonyl-CoA + H2O (R04137, EC 4.2.1.17). Catalysed by enoyl-CoA hydratase: H9L12_02185.
* Acetoacetate <=> Acetoacetyl-CoA. Succinyl-CoA + Acetoacetate <=> Succinate + Acetoacetyl-CoA (R00410, EC 2.8.3.5). Catalysed by 3-oxoacid CoA-transferase subunit A: H9L12_07835; 3-oxoacid CoA-transferase subunit B: H9L12_07810.
* L-Valine <=> 3-Methyl-2-oxobutanoic acid. L-Valine + 2-Oxoglutarate <=> 3-Methyl-2-oxobutanoic acid + L-Glutamate (R01214, EC 2.6.1.42). Catalysed by branched-chain amino acid aminotransferase: H9L12_03625.
* L-Valine <=> 3-Methyl-2-oxobutanoic acid. L-Valine + H2O + NAD+ <=> 3-Methyl-2-oxobutanoic acid + Ammonia + NADH + H+ (R01434, EC 1.4.1.9). Catalysed by leucine dehydrogenase: H9L12_04260.
* L-Isoleucine <=> (S)-3-Methyl-2-oxopentanoic acid. L-Isoleucine + 2-Oxoglutarate <=> (S)-3-Methyl-2-oxopentanoic acid + L-Glutamate (R02199, EC 2.6.1.42). Catalysed by branched-chain amino acid aminotransferase: H9L12_03625.
